Glycogen biosynthesis in Heyndrickxia camelliae

Class: Glycan biosynthesis. Proteins placed by automatic annotation (unreviewed entries).

Member: glucose-1-phosphate adenylyltransferase (EC 2.7.7.27). Genes: glgC (CWO92_07100, A0A2N3LMD1)
  alpha-D-glucose 1-phosphate + ATP + H(+) = ADP-alpha-D-glucose + diphosphate [RHEA:12120]
Member: starch synthase (EC 2.4.1.21). Genes: glgA (CWO92_07110, A0A2N3LLH0)
  [(1->4)-alpha-D-glucosyl](n) + ADP-alpha-D-glucose = [(1->4)-alpha-D-glucosyl](n+1) + ADP + H(+) [RHEA:18189]
Other members. Genes: glgB (CWO92_07095, A0A2N3LLJ2)
